L-arginine biosynthesis in Duffyella gerundensis

Class: Amino-acid biosynthesis. Proteins placed by automatic annotation (unreviewed entries).

Sub-pathway: L-ornithine from N(2)-acetyl-L-ornithine (linear)
Step 1 of 1: acetylornithine deacetylase (EC 3.5.1.16). Genes: argE (EM595_0123, A0A0U5KZ30)
  N(2)-acetyl-L-ornithine + H2O = L-ornithine + acetate [RHEA:15941]

Sub-pathway: N(2)-acetyl-L-ornithine from L-glutamate
Step 1 of 4: amino-acid N-acetyltransferase (EC 2.3.1.1). Genes: argA (EM595_2848, A0A0U5L977)
  L-glutamate + acetyl-CoA = N-acetyl-L-glutamate + CoA + H(+) [RHEA:24292]
Step 2 of 4: acetylglutamate kinase (EC 2.7.2.8). Genes: argB (EM595_0125, A0A0U5KWG2)
  N-acetyl-L-glutamate + ATP = N-acetyl-L-glutamyl 5-phosphate + ADP [RHEA:14629]
Step 3 of 4: N-acetyl-gamma-glutamyl-phosphate reductase (EC 1.2.1.38). Genes: argC (EM595_0124, A0A0U5KWL1)
  N-acetyl-L-glutamate 5-semialdehyde + phosphate + NADP(+) = N-acetyl-L-glutamyl 5-phosphate + NADPH + H(+) [RHEA:21588]
Step 4 of 4: acetylornithine transaminase (EC 2.6.1.11); succinyldiaminopimelate transaminase (EC 2.6.1.17). Genes: astC (EM595_1635, A0A0U5E9M3), argD (EM595_0339, A0A0U5L0A8)
  N(2)-acetyl-L-ornithine + 2-oxoglutarate = N-acetyl-L-glutamate 5-semialdehyde + L-glutamate [RHEA:18049]
  N-succinyl-(2S,6S)-2,6-diaminopimelate + 2-oxoglutarate = (S)-2-succinylamino-6-oxoheptanedioate + L-glutamate [RHEA:11960]

Sub-pathway: carbamoyl phosphate from bicarbonate
Step 1 of 1: carbamoyl-phosphate synthase (glutamine-hydrolyzing) (EC 6.3.5.5). Genes: carA (EM595_0687, A0A0U5L1B8)
  hydrogencarbonate + L-glutamine + 2 ATP + H2O = carbamoyl phosphate + L-glutamate + 2 ADP + phosphate + 2 H(+) [RHEA:18633]
  L-glutamine + H2O = L-glutamate + NH4(+) [RHEA:15889]
Step 1 of 1: carbamoyl-phosphate synthase (glutamine-hydrolyzing) (EC 6.3.5.5); carbamoyl-phosphate synthase (ammonia) (EC 6.3.4.16). Genes: carB (EM595_0688, A0A0U5LKT6)
  hydrogencarbonate + L-glutamine + 2 ATP + H2O = carbamoyl phosphate + L-glutamate + 2 ADP + phosphate + 2 H(+) [RHEA:18633]
  hydrogencarbonate + NH4(+) + 2 ATP = carbamoyl phosphate + 2 ADP + phosphate + 2 H(+) [RHEA:18029]

Sub-pathway: L-arginine from L-ornithine and carbamoyl phosphate
Step 2 of 3: argininosuccinate synthase (EC 6.3.4.5). Genes: argG (EM595_0126, A0A0U5KZQ4)
  L-citrulline + L-aspartate + ATP = 2-(N(omega)-L-arginino)succinate + AMP + diphosphate + H(+) [RHEA:10932]
Step 3 of 3: argininosuccinate lyase (EC 4.3.2.1). Genes: argH (EM595_0127, A0A0U5LJ96)
  2-(N(omega)-L-arginino)succinate = fumarate + L-arginine [RHEA:24020]

Not placed at a step:
Other members. Genes: argR (EM595_0442, A0A0U5L2F5)
